One subsystem of EMBL GEMs Mycobacterium vaccae 95051, a genome-scale metabolic model of Mycobacterium vaccae 95051: 8 reactions and 8 genes.
The model file names no subsystems; reactions are grouped by the subsystem or pathway that their identifiers have in BiGG, VMH, KEGG or MetaCyc, so a group may be only a fragment of its pathway.

1. Isocitrate lyase, EC 4.1.3.1
   Isocitrate -> Glyoxylate + Succinate  (cytosol)
   Genes: WP_003932777.1

2. Malate synthase, EC 2.3.3.9
   Acetyl-CoA + Glyoxylate + H2O -> CoA + H+ + L-Malate  (cytosol)
   Genes: WP_003932292.1

3. Malic enzyme (NAD), EC 1.1.1.39
   L-Malate + NAD+ -> CO2 + NADH + Pyruvate  (cytosol)
   Genes: WP_003931079.1

4. Malic enzyme (NADP), EC 1.1.1.40
   L-Malate + NADP+ -> CO2 + NADPH + Pyruvate  (cytosol)
   Genes: WP_003931079.1

5. Inorganic diphosphatase, EC 3.6.1.1
   H2O + Diphosphate -> H+ + 2 Phosphate  (cytosol)
   Genes: WP_003931608.1 or WP_003931753.1 or WP_040542672.1

6. Inorganic triphosphatase, EC 3.6.1.25
   H2O + Inorganic triphosphate -> H+ + Phosphate + Diphosphate  (cytosol)
   Genes: WP_003931608.1 or WP_040542672.1

7. Phosphoenolpyruvate carboxylase, EC 4.1.1.31
   CO2 + H2O + Phosphoenolpyruvate -> H+ + Oxaloacetate + Phosphate  (cytosol)
   Genes: WP_064635109.1

8. Phosphoenolpyruvate carboxykinase, EC 4.1.1.49
   ATP + Oxaloacetate -> ADP + CO2 + Phosphoenolpyruvate  (cytosol)
   Genes: WP_003933886.1

Subsystem: Anaplerotic Reactions